Protoporphyrin-IX biosynthesis in Trichoderma guizhouense

Class: Porphyrin-containing compound metabolism. Proteins placed by automatic annotation (unreviewed entries).

Sub-pathway: 5-aminolevulinate from glycine
Step 1 of 1: 5-aminolevulinate synthase (EC 2.3.1.37). Genes: A0O28_0050590 (A0A1T3CE01)
  succinyl-CoA + glycine + H(+) = 5-aminolevulinate + CO2 + CoA [RHEA:12921]

Sub-pathway: coproporphyrinogen-III from 5-aminolevulinate
Step 1 of 4: porphobilinogen synthase (EC 4.2.1.24). Genes: A0O28_0002750 (A0A1T3CGG4)
  2 5-aminolevulinate = porphobilinogen + 2 H2O + H(+) [RHEA:24064]
Step 2 of 4: hydroxymethylbilane synthase (EC 2.5.1.61). Genes: A0O28_0045140 (A0A1T3C927), A0O28_0023700 (A0A1T3CSN4)
  4 porphobilinogen + H2O = hydroxymethylbilane + 4 NH4(+) [RHEA:13185]
Step 4 of 4: uroporphyrinogen decarboxylase (EC 4.1.1.37). Genes: A0O28_0053400 (A0A1T3CF16)
  uroporphyrinogen III + 4 H(+) = coproporphyrinogen III + 4 CO2 [RHEA:19865]
  uroporphyrinogen I + 4 H(+) = coproporphyrinogen I + 4 CO2 [RHEA:31239]

Sub-pathway: protoporphyrin-IX from protoporphyrinogen-IX
Step 1 of 1: protoporphyrinogen oxidase (EC 1.3.3.4). Genes: A0O28_0051430 (A0A1T3CE83)
  protoporphyrinogen IX + 3 O2 = protoporphyrin IX + 3 H2O2 [RHEA:25576]

Not placed at a step:
Other members. Genes: A0O28_0060140 (A0A1T3C750), A0O28_0098000 (A0A1T3CR52)
